Organism: Marinomonas spartinae. Proteins placed by automatic annotation (unreviewed entries).

Sub-pathway: lipid IV(A) from (3R)-3-hydroxytetradecanoyl-[acyl-carrier-protein] and UDP-N-acetyl-alpha-D-glucosamine
Step 1 of 6: acyl-[acyl-carrier-protein]--UDP-N-acetylglucosamine O-acyltransferase (EC 2.3.1.129). Genes: lpxA (MSP8886_01263, A0A1A8TAC7)
  a (3R)-hydroxyacyl-[ACP] + UDP-N-acetyl-alpha-D-glucosamine = a UDP-3-O-[(3R)-3-hydroxyacyl]-N-acetyl-alpha-D-glucosamine + holo-[ACP] [RHEA:67812]
Step 2 of 6: UDP-3-O-acyl-N-acetylglucosamine deacetylase (EC 3.5.1.108). Genes: lpxC (MSP8886_01681, A0A1A8TDH8)
  a UDP-3-O-[(3R)-3-hydroxyacyl]-N-acetyl-alpha-D-glucosamine + H2O = a UDP-3-O-[(3R)-3-hydroxyacyl]-alpha-D-glucosamine + acetate [RHEA:67816]
Step 4 of 6: UDP-2,3-diacylglucosamine diphosphatase (EC 3.6.1.54). Genes: lpxH_2 (MSP8886_03055, A0A1A8TN57)
  UDP-2-N,3-O-bis[(3R)-3-hydroxytetradecanoyl]-alpha-D-glucosamine + H2O = 2-N,3-O-bis[(3R)-3-hydroxytetradecanoyl]-alpha-D-glucosaminyl 1-phosphate + UMP + 2 H(+) [RHEA:25213]
Step 6 of 6: tetraacyldisaccharide 4'-kinase (EC 2.7.1.130). Genes: lpxK (MSP8886_03008, A0A1A8TMW6)
  a lipid A disaccharide + ATP = a lipid IVA + ADP + H(+) [RHEA:67840]

Pathway: lipid IV(A) biosynthesis (glycolipid biosynthesis) in Marinomonas spartinae.
